# Protein export - Sphingomonas sp. KC8
KEGG pathway spkc03060
Organism: Sphingomonas sp. KC8 (Prokaryotes > Bacteria > Alphaproteobacteria > Sphingomonas)
Genes are placed on KEGG's reference pathway by orthology. The organism may not use every step.
Class: Genetic Information Processing > Folding, sorting and degradation

The protein export is the active transport of proteins from the cytoplasm to the exterior of the cell, or to the periplasmic compartment in Gram-negative bacteria. The sec dependent pathway is the general protein export system that transports newly synthesized proteins into or across the cell membrane. The translocation channel is formed from a conserved trimeric membrane protein complex, called the Sec61/SecY complex. The twin-arginine translocation (Tat) pathway is another protein transport system that transports folded proteins in bacteria, archaea, and chloroplasts. Many Tat systems comprise three functionally different membrane proteins, TatA, TatB, and TatC, but TatA and TatE seem to have overlapping functions, with TatA having by far the more important role.

## Genes
* KC8_15580: preprotein translocase subunit SecY [K03076]
* KC8_07155: preprotein translocase subunit SecE [K03073]
* KC8_18760: preprotein translocase subunit SecG [K03075]
* KC8_17850: preprotein translocase subunit SecD [K03072]
* KC8_17845: protein-export membrane protein SecF [K03074]
* KC8_17855: protein translocase subunit yajC [K03210]
* KC8_00070: insertase [K03217]
* KC8_05405: preprotein translocase subunit SecA [K03070; EC 7.4.2.8]
* KC8_00025: protein-export protein secB [K03071]
* KC8_02045: signal recognition particle protein [K03106; EC 3.6.5.4]
* KC8_01370: Bacterial small signal recognition particle RNA [K01983]
* KC8_01625: cell division protein FtsY [K03110]
* KC8_09050: twin arginine translocase [K03116]
* KC8_09045: twin-arginine translocation protein subunit TatB [K03117]
* KC8_09040: preprotein translocase subunit TatC [K03118]
* KC8_02705: signal peptidase I [K03100; EC 3.4.21.89]
* KC8_10750: signal peptidase I [K03100; EC 3.4.21.89]
* KC8_11975: lipoprotein signal peptidase [K03101; EC 3.4.23.36]
